Amino sugar and nucleotide sugar metabolism - Serratia sarumanii
KEGG pathway ssar00520
Organism: Serratia sarumanii (Prokaryotes > Bacteria > Enterobacteria > Serratia)
The steps and any description are KEGG's general ones. This genome's genes are matched to them by orthology.
Only part of this genome's gene assignments is listed here.
Class: Metabolism > Glycan biosynthesis and metabolism

## UDP-MurNAc biosynthesis, Fru-6P => UDP-MurNAc (module M00995, complete in this genome)
Step 1: D-Fructose 6-phosphate => D-Glucosamine 6-phosphate. L-Glutamine + D-Fructose 6-phosphate <=> L-Glutamate + D-Glucosamine 6-phosphate (R00768, EC 2.6.1.16). Catalysed by glutamine---fructose-6-phosphate transaminase (isomerizing): glmS (SSARUM_004790).
Step 2: D-Glucosamine 6-phosphate <=> alpha-D-Glucosamine 1-phosphate. alpha-D-Glucosamine 1-phosphate <=> D-Glucosamine 6-phosphate (R02060, EC 5.4.2.10). Catalysed by phosphoglucosamine mutase: glmM (SSARUM_000380).
Step 3: alpha-D-Glucosamine 1-phosphate => N-Acetyl-alpha-D-glucosamine 1-phosphate. Acetyl-CoA + alpha-D-Glucosamine 1-phosphate <=> CoA + N-Acetyl-alpha-D-glucosamine 1-phosphate (R05332, EC 2.3.1.157). Catalysed by bifunctional UDP-N-acetylglucosamine pyrophosphorylase / glucosamine-1-phosphate N-acetyltransferase: glmU (SSARUM_004789).
Step 4: N-Acetyl-alpha-D-glucosamine 1-phosphate => UDP-N-acetyl-alpha-D-glucosamine. UTP + N-Acetyl-alpha-D-glucosamine 1-phosphate <=> Diphosphate + UDP-N-acetyl-alpha-D-glucosamine (R00416, EC 2.7.7.23). Catalysed by bifunctional UDP-N-acetylglucosamine pyrophosphorylase / glucosamine-1-phosphate N-acetyltransferase: glmU.
Step 5: UDP-N-acetyl-alpha-D-glucosamine => UDP-N-acetyl-3-(1-carboxyvinyl)-D-glucosamine. Phosphoenolpyruvate + UDP-N-acetyl-alpha-D-glucosamine <=> UDP-N-acetyl-3-(1-carboxyvinyl)-D-glucosamine + Orthophosphate (R00660, EC 2.5.1.7). Catalysed by UDP-N-acetylglucosamine 1-carboxyvinyltransferase: murA (SSARUM_004220).
Step 6: UDP-N-acetyl-3-(1-carboxyvinyl)-D-glucosamine => UDP-N-acetylmuramate. UDP-N-acetylmuramate + NAD+ <=> UDP-N-acetyl-3-(1-carboxyvinyl)-D-glucosamine + NADH + H+ (R03191, EC 1.3.1.98). Catalysed by UDP-N-acetylmuramate dehydrogenase: murB (SSARUM_000227). Alternatively: UDP-N-acetylmuramate + NADP+ <=> UDP-N-acetyl-3-(1-carboxyvinyl)-D-glucosamine + NADPH + H+ (R03192, EC 1.3.1.98). Catalysed by UDP-N-acetylmuramate dehydrogenase: murB.

## UDP-Glc biosynthesis, Glc => UDP-Glc (module M00549, complete in this genome)
Step 1: alpha-D-Glucose => alpha-D-Glucose 6-phosphate. ATP + alpha-D-Glucose <=> ADP + alpha-D-Glucose 6-phosphate (R01786, EC 2.7.1.2). Catalysed by glucokinase: glk (SSARUM_003395).
Step 2: alpha-D-Glucose 6-phosphate <=> D-Glucose 1-phosphate. D-Glucose 1-phosphate <=> alpha-D-Glucose 6-phosphate (R00959, EC 5.4.2.2). Catalysed by phosphoglucomutase: pgm (SSARUM_001148).
Step 3: D-Glucose 1-phosphate <=> UDP-glucose. UTP + D-Glucose 1-phosphate <=> Diphosphate + UDP-glucose (R00289, EC 2.7.7.9). Catalysed by UTP--glucose-1-phosphate uridylyltransferase: galU (SSARUM_001511), SSARUM_001512, galU (SSARUM_002634).

## GDP-Man biosynthesis, Fru-6P => GDP-Man (module M01000, complete in this genome)
Step 1: D-Fructose 6-phosphate <=> D-Mannose 6-phosphate. D-Mannose 6-phosphate <=> D-Fructose 6-phosphate (R00772, EC 5.3.1.8). Catalysed by mannose-6-phosphate isomerase: manA (SSARUM_002188).
Step 2: D-Mannose 6-phosphate <=> D-Mannose 1-phosphate (R01818, EC 5.4.2.8). Catalysed by phosphomannomutase: cpsG (SSARUM_001527).
Step 3: D-Mannose 1-phosphate <=> GDP-mannose. GTP + D-Mannose 1-phosphate <=> Diphosphate + GDP-mannose (R00885, EC 2.7.7.13). Catalysed by mannose-1-phosphate guanylyltransferase: SSARUM_001526.

## UDP-Gal biosynthesis, Gal => UDP-Gal (module M00554, complete in this genome)
Step 1: alpha-D-Galactose => alpha-D-Galactose 1-phosphate. ATP + alpha-D-Galactose <=> ADP + alpha-D-Galactose 1-phosphate (R01092, EC 2.7.1.6). Catalysed by galactokinase: galK (SSARUM_001208).
Step 2: alpha-D-Galactose 1-phosphate <=> UDP-alpha-D-galactose. UDP-glucose + alpha-D-Galactose 1-phosphate <=> D-Glucose 1-phosphate + UDP-alpha-D-galactose (R00955, EC 2.7.7.12). Catalysed by UDPglucose--hexose-1-phosphate uridylyltransferase: galT (SSARUM_001209).

## UDP-GlcA/GalA biosynthesis, UDP-Glc => UDP-GlcA => UDP-GalA (module M00999, complete in this genome)
Step 1: UDP-glucose => UDP-glucuronate. UDP-glucose + H2O + 2 NAD+ <=> UDP-glucuronate + 2 NADH + 2 H+ (R00286, EC 1.1.1.22). Catalysed by UDPglucose 6-dehydrogenase: SSARUM_002633.
Step 2: UDP-glucuronate <=> UDP-D-galacturonate (R01385, EC 5.1.3.6). Catalysed by UDP-glucuronate 4-epimerase: SSARUM_002632.

## Further reactions
- 1,6-Anhydro-N-acetyl-beta-muramate => N-Acetylmuramic acid 6-phosphate. ATP + 1,6-Anhydro-N-acetyl-beta-muramate + H2O <=> ADP + N-Acetylmuramic acid 6-phosphate (R12755, EC 2.7.1.170). Catalysed by anhydro-N-acetylmuramic acid kinase: anmK (SSARUM_002143).
- N-Acetyl-D-glucosamine => N-Acetyl-D-glucosamine 6-phosphate. ATP + N-Acetyl-D-glucosamine <=> ADP + N-Acetyl-D-glucosamine 6-phosphate (R01201, EC 2.7.1.59). Catalysed by N-acetylglucosamine kinase: nagK (SSARUM_001938).
- UDP-glucose <=> UDP-alpha-D-galactose (R00291, EC 5.1.3.2). Catalysed by UDP-glucose 4-epimerase: galE (SSARUM_001535).
- D-Glucosamine 6-phosphate => D-Fructose 6-phosphate. D-Glucosamine 6-phosphate + H2O <=> D-Fructose 6-phosphate + Ammonia (R00765, EC 3.5.99.6). Catalysed by glucosamine-6-phosphate deaminase: nagB (SSARUM_001137).
- UDP-N-acetyl-alpha-D-glucosamine <=> UDP-N-acetyl-D-mannosamine (R00420, EC 5.1.3.14). Catalysed by UDP-N-acetylglucosamine 2-epimerase (non-hydrolysing): wecB (SSARUM_000124).
- Chitin => N-Acetyl-D-glucosamine. Chitin + H2O <=> N-Acetyl-D-glucosamine + Chitin (R01206, EC 3.2.1.14). Catalysed by chitinase: SSARUM_000098, SSARUM_001133, SSARUM_002653, SSARUM_003464.
- N-Acetyl-D-mannosamine 6-phosphate <=> N-Acetyl-D-glucosamine 6-phosphate. N-Acetyl-D-glucosamine 6-phosphate <=> N-Acetyl-D-mannosamine 6-phosphate (R02087, EC 5.1.3.9). Catalysed by N-acylglucosamine-6-phosphate 2-epimerase: SSARUM_001626.
- N-Acetyl-D-glucosamine 6-phosphate => D-Glucosamine 6-phosphate. N-Acetyl-D-glucosamine 6-phosphate + H2O <=> D-Glucosamine 6-phosphate + Acetate (R02059, EC 3.5.1.25). Catalysed by N-acetylglucosamine-6-phosphate deacetylase: nagA (SSARUM_001136).
- N-Acetyl-D-glucosamine => N-Acetyl-D-glucosamine 6-phosphate. Protein N(pi)-phospho-L-histidine + N-Acetyl-D-glucosamine <=> Protein histidine + N-Acetyl-D-glucosamine 6-phosphate (R05199, EC 2.7.1.193). Catalysed by sugar PTS system EIIA component: crr (SSARUM_003437); N-acetylglucosamine PTS system EIICBA or EIICB component: nagE (SSARUM_001138).
- Chitin => Chitobiose. Chitin + H2O <=> Chitobiose + Chitin (R02334, EC 3.2.1.14). Catalysed by chitinase: SSARUM_000098, SSARUM_001133, SSARUM_002653, SSARUM_003464.
- Chitobiose => N-Acetyl-D-glucosamine. Chitobiose + H2O <=> 2 N-Acetyl-D-glucosamine (R00022, EC 3.2.1.52). Catalysed by beta-N-acetylhexosaminidase: nagZ (SSARUM_001853), SSARUM_002194; hexosaminidase: SSARUM_000433, SSARUM_001142.
- N-Acetylmuramic acid 6-phosphate <=> N-Acetyl-D-glucosamine 6-phosphate. (R)-Lactate + N-Acetyl-D-glucosamine 6-phosphate <=> N-Acetylmuramic acid 6-phosphate + H2O (R08555, EC 4.2.1.126). Catalysed by N-acetylmuramic acid 6-phosphate etherase: murQ (SSARUM_003643).
- N-Acetylmuramate => N-Acetylmuramic acid 6-phosphate. N-Acetylmuramate + Protein N(pi)-phospho-L-histidine <=> N-Acetylmuramic acid 6-phosphate + Protein histidine (R08559, EC 2.7.1.192). Catalysed by sugar PTS system EIIA component: crr.
- alpha-D-Glucose 6-phosphate <=> beta-D-Fructose 6-phosphate (R02740, EC 5.3.1.9). Catalysed by glucose-6-phosphate isomerase: pgi (SSARUM_004340).
- alpha-D-Glucose 6-phosphate <=> D-Fructose 6-phosphate (R13199, EC 5.3.1.9). Catalysed by glucose-6-phosphate isomerase: pgi.
- D-Glucose 1-phosphate <=> ADP-glucose. ATP + D-Glucose 1-phosphate <=> Diphosphate + ADP-glucose (R00948, EC 2.7.7.27). Catalysed by glucose-1-phosphate adenylyltransferase: glgC (SSARUM_004511).
- D-Glucose 1-phosphate => dTDP-glucose. dTTP + D-Glucose 1-phosphate <=> Diphosphate + dTDP-glucose (R02328, EC 2.7.7.24). Catalysed by glucose-1-phosphate thymidylyltransferase: rfbA (SSARUM_000127).
- D-Mannose => D-Mannose 6-phosphate. Protein N(pi)-phospho-L-histidine + D-Mannose <=> Protein histidine + D-Mannose 6-phosphate (R02630, EC 2.7.1.191). Catalysed by mannose PTS system EIIAB component: manX (SSARUM_002743).
- D-Fructose => D-Fructose 6-phosphate. ATP + D-Fructose <=> ADP + D-Fructose 6-phosphate (R00760, EC 2.7.1.4). Catalysed by fructokinase: mak (SSARUM_000929), SSARUM_004066.
- D-Glucose => alpha-D-Glucose 6-phosphate. Protein N(pi)-phospho-L-histidine + D-Glucose <=> Protein histidine + alpha-D-Glucose 6-phosphate (R02738, EC 2.7.1.199). Catalysed by sugar PTS system EIIA component: crr; glucose PTS system EIICB or EIICBA component: ptsG (SSARUM_001842); maltose/glucose PTS system EIICB component: SSARUM_001625, malX (SSARUM_002181).
- N-Acetyl-D-galactosamine => N-Acetyl-D-galactosamine 6-phosphate. N-Acetyl-D-galactosamine + Protein N(pi)-phospho-L-histidine <=> N-Acetyl-D-galactosamine 6-phosphate + Protein histidine (R08366, EC 2.7.1.-). Catalysed by N-acetylgalactosamine PTS system EIIA component: agaF (SSARUM_003829); N-acetylgalactosamine PTS system EIIB component: agaV (SSARUM_003832); N-acetylgalactosamine PTS system EIIC component: agaW (SSARUM_003831).
- D-Galactosamine => D-Galactosamine 6-phosphate. D-Galactosamine + Protein N(pi)-phospho-L-histidine <=> D-Galactosamine 6-phosphate + Protein histidine (R08367, EC 2.7.1.-). Catalysed by N-acetylgalactosamine PTS system EIIA component: agaF.

## Modules complete in this genome
- UDP-Glc biosynthesis, Glc => UDP-Glc (M00549)
- UDP-Gal biosynthesis, Gal => UDP-Gal (M00554)
- UDP-GlcNAc biosynthesis, prokaryotes, Fru-6P => UDP-GlcNAc (M00909)
- UDP-MurNAc biosynthesis, Fru-6P => UDP-MurNAc (M00995)
- UDP-GlcA/GalA biosynthesis, UDP-Glc => UDP-GlcA => UDP-GalA (M00999)
- GDP-Man biosynthesis, Fru-6P => GDP-Man (M01000)
